Carbohydrate metabolism > plastidial glycolysis
Eucalyptus grandis, MapMan bin assignment (PLAZA 5.0)

Identifier: 3.12
Parent bin: Carbohydrate metabolism
Child terms with annotated genes: Carbohydrate metabolism > plastidial glycolysis > ATP-dependent phosphofructokinase (1); Carbohydrate metabolism > plastidial glycolysis > fructose-1,6-bisphosphate aldolase (2); Carbohydrate metabolism > plastidial glycolysis > triosephosphate isomerase (1); Carbohydrate metabolism > plastidial glycolysis > glyceraldehyde 3-phosphate dehydrogenase (1); Carbohydrate metabolism > plastidial glycolysis > phosphoglycerate kinase (1); Carbohydrate metabolism > plastidial glycolysis > phosphoglycerate mutase (2); Carbohydrate metabolism > plastidial glycolysis > pyruvate kinase (4)

Carbohydrate metabolism > plastidial glycolysis > ATP-dependent phosphofructokinase (1):
LOC104418330

Carbohydrate metabolism > plastidial glycolysis > fructose-1,6-bisphosphate aldolase (2):
- LOC104433167 (fructose-bisphosphate aldolase 3, chloroplastic)
- LOC104453379 (fructose-bisphosphate aldolase 1, chloroplastic)

Carbohydrate metabolism > plastidial glycolysis > triosephosphate isomerase (1):
- LOC104418911 (triosephosphate isomerase, chloroplastic)

Carbohydrate metabolism > plastidial glycolysis > glyceraldehyde 3-phosphate dehydrogenase (1):
LOC104451034

Carbohydrate metabolism > plastidial glycolysis > phosphoglycerate kinase (1):
LOC104448686

Carbohydrate metabolism > plastidial glycolysis > phosphoglycerate mutase (2):
LOC104448078, LOC104449387

Carbohydrate metabolism > plastidial glycolysis > pyruvate kinase (4):
- LOC104419799 (pyruvate kinase isozyme A, chloroplastic)
- LOC104447905 (plastidial pyruvate kinase 2)
- LOC104456339 (pyruvate kinase isozyme A, chloroplastic)
- LOC104441998 (pyruvate kinase isozyme G, chloroplastic)
